Organism: Colletotrichum graminicola M1.001. Proteins placed by automatic annotation (unreviewed entries).

Other members. Genes: GLRG_01710 (E3Q936), GLRG_06438 (E3QKA6), GLRG_09259 (E3QTC7), GLRG_09543 (E3QU61)

Pathway: L-arabinan degradation (glycan metabolism) in Colletotrichum graminicola M1.001.
